Organism: Avicennia marina
Source: MapMan bin assignment (PLAZA 5.0)

Genes assigned to this bin (1):
- MSTRG.5853

MapMan bin: Cell cycle organisation > DNA replication > elongation > single-stranded-DNA binding RPA complex > component RPA3
Identifier: 13.2.3.5.3
Parent bin: Cell cycle organisation > DNA replication > elongation > single-stranded-DNA binding RPA complex
